Vitamin B6 metabolism in Blautia wexlerae ERR1204036
Subsystem of AGORA2 Blautia wexlerae ERR1204036, a genome-scale metabolic model of Blautia wexlerae ERR1204036, version 2.01. It holds 10 reactions and 5 genes.

1. Erythrose 4-phosphate dehydrogenase (E4PD), EC 1.2.1.72
   D-Erythrose 4-phosphate + H2O + NAD+ <=> 4-Phospho-D-erythronate + 2 H+ + NADH  (cytosol)
   Genes: ERR1204036.contigs.RAST.CDS.940

2. Pyridoxine biosynthesis glutamine amidotransferase (PLPS), EC 2.4.2.-
   Glyceraldehyde 3-phosphate + L-glutamine + D-ribulose 5-phosphate(2-) => L-glutamate + 3 H2O + H+ + phosphate + Pyridoxal 5-phosphate  (cytosol)

3. O-Phospho-4-hydroxy-L-threonine:2-oxoglutarate aminotransferase (OHPBAT), EC 2.6.1.52
   L-glutamate + 2-Oxo-3-hydroxy-4-phosphobutanoate <=> 2-Oxoglutarate + O-Phospho-4-hydroxy-L-threonine  (cytosol)
   Genes: ERR1204036.contigs.RAST.CDS.2387

4. 4-Hydroxy-L-threonine synthase (4HTHRS), EC 4.2.3.1
   H2O + O-Phospho-4-hydroxy-L-threonine => 4-Hydroxy-L-threonine + phosphate  (cytosol)
   Genes: ERR1204036.contigs.RAST.CDS.3182

5. Pyridoxamine Kinase (PYDAMK), EC 2.7.1.35
   ATP + Pyridoxamine => ADP + H+ + Pyridoxamine 5-phosphate  (cytosol)
   Genes: ERR1204036.contigs.RAST.CDS.469

6. Pyridoxamine 5-Phosphate Oxidase (PYAM5POr), EC 1.4.3.5
   H2O + O2 + Pyridoxamine 5-phosphate => Hydrogen peroxide + Ammonium + Pyridoxal 5-phosphate  (cytosol)
   Genes: ERR1204036.contigs.RAST.CDS.2867

7. Pyridoxal Kinase (PYDXK), EC 2.7.1.35
   ATP + Pyridoxal => ADP + H+ + Pyridoxal 5-phosphate  (cytosol)
   Genes: ERR1204036.contigs.RAST.CDS.469

8. Pyridoxine Kinase (PYDXNK), EC 2.7.1.35
   ATP + Pyridoxine => ADP + H+ + Pyridoxine 5-phosphate  (cytosol)
   Genes: ERR1204036.contigs.RAST.CDS.469

9. Pyridoxine 5-Phosphate Oxidase (PDX5PO), EC 1.4.3.5
   O2 + Pyridoxine 5-phosphate => Hydrogen peroxide + Pyridoxal 5-phosphate  (cytosol)
   Genes: ERR1204036.contigs.RAST.CDS.2867

10. pyridoxine 5-phosphate oxidase (anaerboic (PDX5PO2), EC 1.4.3.5
   NAD+ + Pyridoxine 5-phosphate => H+ + NADH + Pyridoxal 5-phosphate  (cytosol)